Pathway: Bacterial secretion system - Oceanobacillus sp. 143
KEGG pathway ocb03070
Organism: Oceanobacillus sp. 143 (Prokaryotes > Bacteria > Bacillati > Bacillota)
Genes are placed on KEGG's reference pathway by orthology. The organism may not use every step.
Class: Environmental Information Processing > Membrane transport

[Genes]
  secE (CV093_00585): preprotein translocase subunit SecE [K03073]
  secG (CV093_14685): preprotein translocase subunit SecG [K03075]
  yajC (CV093_12575): preprotein translocase subunit YajC [K03210]
  tatA (CV093_10975): twin-arginine translocase TatA/TatE family subunit [K03116]
